Allantoin degradation

Organism: Papaver somniferum
Source: Plant Reactome R-PSO-1119502; GO: allantoin catabolic process (GO:0000256)

Inferred computationally, by protein orthology, from the curated rice pathway; names of forms and residue numbers follow that pathway's proteins.

Part of: Amine and polyamine biosynthesis

Steps, following the curated links (steps without a link are placed after those that make their inputs):

Step 1: Conversion of allantoin to allantoate
Equation: H2O + allantoin [endoplasmic reticulum lumen] → allantoate [endoplasmic reticulum lumen]
Catalysed by: Homologues of Allantoinase [endoplasmic reticulum lumen], allantoinase activity (EC 3.5.2.5)
Where:
  allantoate = allantoic acid
  Homologues of Allantoinase = any of C5167_009134, LOC113306645
Leads to: step 2

Step 2: Conversion of allantoate to ureidoglycine
Equation: H2O + allantoate [endoplasmic reticulum lumen] → S-ureidoglycine [endoplasmic reticulum lumen] + CO2 [endoplasmic reticulum lumen] + NH4+ [endoplasmic reticulum lumen]
Catalysed by: Homologues of Allantoate amidohydrolase [endoplasmic reticulum lumen], allantoate deiminase activity (EC 3.5.3.9)
Where:
  S-ureidoglycine = (S)-2-ureidoglycine zwitterion
  Homologues of Allantoate amidohydrolase = any of LOC113295159, LOC113287306

Step 3: Conversion of ureidoglycolate to glyoxylate
Equation: H2O + S-(-)-Ureidoglycolate [endoplasmic reticulum lumen] → glyoxylate [endoplasmic reticulum lumen] + CO2 [endoplasmic reticulum lumen] + NH4+ [endoplasmic reticulum lumen]
Catalysed by: Homologues of Ureidoglycolate hydrolase [endoplasmic reticulum lumen], ureidoglycolate hydrolase activity (EC 3.5.1.116)
Where:
  S-(-)-Ureidoglycolate = (-)-ureidoglycolic acid
  glyoxylate = glyoxylic acid
  Homologues of Ureidoglycolate hydrolase = any of LOC113349981, C5167_043982
Leads to: step 4

Step 4: Conversion of glyoxylate to 2-hydroxy-3-oxopropanoic acid
Equation: glyoxylate → 2-hydroxy-3-oxopropanoic acid + CO2
Location: plastid stroma
Catalysed by: Homologues of tartronate-semialdehyde synthase, tartronate-semialdehyde synthase activity (EC 4.1.1.47)
Where:
  Homologues of tartronate-semialdehyde synthase = any of C5167_025498, LOC113273556, LOC113321843, C5167_033954, LOC113358753, LOC113306918, LOC113310237

Step 5: Conversion of glycerate to 3-phosphoglycerate
Equation: D-glycerate + ATP → ADP + 3PG
Location: plastid stroma
Catalysed by: Homologues of Glycerate kinase [chloroplast], glycerate kinase activity (EC 2.7.1.31)
Where:
  D-glycerate = D-glyceric acid
  3PG = 3-phosphonato-D-glycerate(3-)
  Homologues of Glycerate kinase = any of LOC113348325, LOC113349030

Genes (15): C5167_009134, C5167_025498, C5167_033954, C5167_043982, LOC113273556, LOC113287306, LOC113295159, LOC113306645, LOC113306918, LOC113310237, LOC113321843, LOC113348325, LOC113349030, LOC113349981, LOC113358753